Organism: Mus musculus (translated from human by orthology)
Evidence: text mining, prediction, high-throughput screens or automatic expansion of pathway diagrams; not curated as such by hand

Text-mined or predicted regulation:
- Ebf1 (Transcription factor COE1) induces transcription of [this gene product] [GEREDB; PMID 19768537]
- Pura (Transcriptional activator protein Pur-alpha) induces transcription of [this gene product] [GEREDB; PMID 19768537]
- Sox5 induces transcription of [this gene product] [GEREDB; PMID 19768537]
- Transcription factors without a cited paper, each regulates transcription of [this gene product]: Ctcf, Egr1, Fos, Foxa1, Gata3, Mitf, Sox2, Tfap2c [PAZAR, DoRothEA confidence D]

Target: St6gal2
Identifier: Q76K27
Protein name: Beta-galactoside alpha-2,6-sialyltransferase 2